Organism: Brachypodium distachyon
Source: BrachypodiumCyc table of 20230103 (computationally predicted pathway/genome database)

Steps:
1. an acyl-CoA + sn-glycerol 3-phosphate => a 2-lysophosphatidate + coenzyme A (EC 2.3.1.15)
   enzyme: acyl-CoA:sn-glycerol-3-phosphate 1-O-acyltransferase, encoded by Bradi1g02805, Bradi1g09480, Bradi1g25790, Bradi1g73935, Bradi2g11450, Bradi2g23400, Bradi2g23420, Bradi2g33165, Bradi2g41702, Bradi2g44377, Bradi2g55290, Bradi2g60975, Bradi2g61040, Bradi3g26655, Bradi3g34260, Bradi3g37245, Bradi4g04550
2. an acyl-CoA + a 2-lysophosphatidate => a phosphatidate + coenzyme A (EC 2.3.1.51)
   enzyme: acyl-CoA:1-acyl-sn-glycerol-3-phosphate 2-O-acyltransferase, encoded by Bradi1g78714, Bradi2g20650, Bradi3g29900, Bradi4g06330, Bradi4g12190, Bradi4g35382
3. H2O + a phosphatidate => phosphate + a 1,2-diacyl-sn-glycerol (EC 3.1.3.4)
   enzyme: phosphatidate phosphatase, encoded by Bradi1g04840, Bradi1g65657, Bradi2g02610, Bradi2g17600, Bradi2g23040, Bradi2g45920, Bradi2g47200, Bradi3g22020, Bradi3g50850, Bradi3g52697, Bradi3g52710, Bradi4g13710, Bradi4g27810, Bradi4g37870
   follows step 4
4. CTP + a 1,2-diacyl-sn-glycerol => CDP + a phosphatidate + H+ (EC 2.7.1.174)
   no enzyme is linked to this step in the database
5. 2 1,2-diacyl-sn-glycerol <=> a triacyl-sn-glycerol + a 2-acylglycerol (EC 2.3.1)
   no enzyme is linked to this step in the database
   follows step 3
6. a phosphatidylcholine + a 1,2-diacyl-sn-glycerol => a triacyl-sn-glycerol + a 2-lysophosphatidylcholine (EC 2.3.1.158)
   enzyme: phospholipid:diacylglycerol acyltransferase, encoded by Bradi4g31540, Bradi3g58870
   follows step 3
7. a 1,2-diacyl-sn-glycerol + an acyl-CoA => a triacyl-sn-glycerol + coenzyme A (EC 2.3.1.20)
   enzyme: acyl-CoA:diacylglycerol acyltransferase, encoded by Bradi1g37750, Bradi1g42650, Bradi2g12870, Bradi2g17077, Bradi2g33180, Bradi2g36890, Bradi2g46640, Bradi2g51150, Bradi3g15950, Bradi3g18630, Bradi3g18636, Bradi3g53247, Bradi4g31540, Bradi4g34846
   follows step 3

Genes (52): Bradi1g02805, Bradi1g09480, Bradi1g25790, Bradi1g73935, Bradi2g11450, Bradi2g23400, Bradi2g23420, Bradi2g33165, Bradi2g41702, Bradi2g44377, Bradi2g55290, Bradi2g60975, Bradi2g61040, Bradi3g26655, Bradi3g34260, Bradi3g37245, Bradi4g04550, Bradi1g78714, Bradi2g20650, Bradi3g29900, Bradi4g06330, Bradi4g12190, Bradi4g35382, Bradi1g04840, Bradi1g65657, Bradi2g02610, Bradi2g17600, Bradi2g23040, Bradi2g45920, Bradi2g47200, Bradi3g22020, Bradi3g50850, Bradi3g52697, Bradi3g52710, Bradi4g13710, Bradi4g27810, Bradi4g37870, Bradi4g31540, Bradi3g58870, Bradi1g37750, Bradi1g42650, Bradi2g12870, Bradi2g17077, Bradi2g33180, Bradi2g36890, Bradi2g46640, Bradi2g51150, Bradi3g15950, Bradi3g18630, Bradi3g18636, Bradi3g53247, Bradi4g34846

The pathway described above is: diacylglycerol and triacylglycerol biosynthesis

Identifier: TRIGLSYN-PWY
Synonyms: triglyceride biosynthesis; Kennedy pathway; TAG biosynthesis
Pathway class: Fatty Acid and Lipid Biosynthesis
Linked pathways: a triacyl-sn-glycerol -> triacylglycerol degradation
Evidence in the reference record: experimental
References: PMID 22910056, 16135509, 2542283, 19150427

Summary (from the reference record of this pathway):
Triacylglycerol (TAG) is the major lipid reserve in plants and animals. The assembly of TAG occurs in the endoplasmic reticulum (ER). Four consecutive reactions are catalyzed by ER membrane bound enzymes. The two intermediates, phosphatidate and 1,2-diacylglycerol, are also substrates for the synthesis of membrane lipids glycosylglycerides and phosphoglycerides. Thus, the last step in the pathway, catalyzed by diacylglycerol acyltransferase, is the only dedicated step in triacylglycerol synthesis. The traditional Kennedy pathway does not include the reaction (EC 2.3.1.158, phospholipid:diacylglycerol acyltransferase, PDAT) where phospholipid is utilized as the acyl donor in TAG formation. The role of the PDAT route in TAG biosynthesis was clearly shown in yeast[PMID 10829075]. PDAT activity in plants was demonstrated in a few oil seed plants including caster bean[PMID 10829075]. The caster bean seeds have a high content of ricinoleat in the seed oil. Ricinoleat and other unusual fatty acids are modified from acyl groups linked to phospholipids, and transferred to TAG afterwards. PDAT was proposed playing an important role in the last step. However, the contribution of PDAT to TAG biosynthesis in other plants is not clear. Overexpressing or knockout of the Arabidopsis PDAT had no effect on TAG biosynthesis[PMID 15247387, 15907694]. The constitution of different species of saturated and unsaturated fatty acids at the sn-1, sn-2, and sn-3 positions of the glycerol backbone varies among different plants, and is determined by substrate specificities of the three acyltransferases involved in this pathway. The composition of distinct fatty acids in TAG determines the quality and property of lipids of different plants, and also contributes to cold temperature sensitivity of different plants.
